EMBL GEMs Psychrobacter pacificensis DSM 23406: Reactions with no subsystem
Organism: Psychrobacter pacificensis DSM 23406
13 reactions and 8 genes.

1. CYSS2, EC 2.5.1.47
   O-Acetyl-L-serine + Thiosulfate -> Acetate + S-Sulfo-L-cysteine  (cytosol)
   Genes: WP_093067769.1

2. 3 hydroxyacyl CoA dehydratase  3 hydroxydodecanoyl CoA
   (S)-3-Hydroxydodecanoyl-CoA <-> H2O + Trans Dodec 2 enoyl CoA  (cytosol)
   Genes: GYK50_RS05845

3. Glutaredoxin reductase, EC 1.8.4.2
   Glutaredoxin (oxidized) + 2 Reduced glutathione -> Glutaredoxin (reduced) + Oxidized glutathione  (cytosol)
   Genes: grxD or WP_075100643.1

4. 3-ketoacyl-CoA thiolase, EC 2.3.1.9
   3-Oxohexanoyl-CoA + CoA -> Acetyl-CoA + Butanoyl-CoA  (cytosol)
   Genes: GYK50_RS07980 or GYK50_RS11230 or fadA

5. Hydroxymethylglutaryl CoA synthase (ir), EC 2.3.3.10
   Acetoacetyl-CoA + Acetyl-CoA + H2O -> CoA + H+ + Hydroxymethylglutaryl CoA  (cytosol)

6. 3-ketoacyl-CoA thiolase, EC 2.3.1.9
   3-Oxooctanoyl-CoA + CoA -> Acetyl-CoA + Hexanoyl-CoA (n-C6:0CoA)  (cytosol)
   Genes: GYK50_RS07980 or fadA

7. 3-ketoacyl-CoA thiolase, EC 2.3.1.9
   3-Oxodecanoyl-CoA + CoA -> Acetyl-CoA + Octanoyl-CoA (n-C8:0CoA)  (cytosol)
   Genes: GYK50_RS07980 or fadA

8. 3-ketoacyl-CoA thiolase, EC 2.3.1.9
   3-Oxododecanoyl-CoA + CoA -> Acetyl-CoA + Decanoyl-CoA (n-C10:0CoA)  (cytosol)
   Genes: GYK50_RS07980 or fadA

9. 3-ketoacyl-CoA thiolase, EC 2.3.1.9
   3-Oxotetradecanoyl-CoA + CoA -> Acetyl-CoA + Dodecanoyl-CoA (n-C12:0CoA)  (cytosol)
   Genes: GYK50_RS07980 or fadA

10. 3-ketoacyl-CoA thiolase, EC 2.3.1.9
   3-Oxohexadecanoyl-CoA + CoA -> Acetyl-CoA + Tetradecanoyl-CoA (n-C14:0CoA)  (cytosol)
   Genes: GYK50_RS07980 or fadA

11. Oxygen Independent coproporphyrinogen-III oxidase
   2 S-Adenosyl-L-methionine + Coproporphyrinogen III + 2 NADPH + 2 Ferredoxin (oxidized form 4:2) -> 2 CO2 + 2 5'-Deoxyadenosine + 2 H+ + 2 L-Methionine + 2 NADP+ + Protoporphyrinogen IX + 2 Ferredoxin (reduced form 4:2)  (cytosol)
   Genes: WP_093069388.1

12. Sulfite reductase (ferredoxin dependent)
   8 H+ + Sulfite + 3 Ferredoxin (reduced form 4:2) -> 3 H2O + Hydrogen sulfide + 3 Ferredoxin (oxidized form 4:2)  (cytosol)

13. Biomass reaction
   0.000215957 10-Formyltetrahydrofolate + 0.497466 L-Alanine + 0.000215957 S-Adenosyl-L-methionine + 0.286451 L-Arginine + 0.233442 L-Asparagine + 0.233442 L-Aspartate + 52.4155 ATP + 0.00504062 Calcium + 0.00504062 Chloride + 0.000557809 CoA + 9.68419e-05 Co2+ + 0.129292 CTP + 0.000686609 Cu2+ + 0.0886878 L-Cysteine + 0.0253397 DATP + 0.0261638 DCTP + 0.0261638 DGTP + 0.0253397 DTTP + 0.000215957 FAD + 0.00650293 Fe2+ + 0.00756142 Fe3+ + 0.254849 L-Glutamine + 0.254849 L-Glutamate + 0.59329 Glycine + 0.208303 GTP + 47.0666 H2O + 0.0917461 L-Histidine + 0.281354 L-Isoleucine + 0.189029 Potassium + 0.436303 L-Leucine + 0.332324 L-Lysine + 0.148832 L-Methionine + 0.00840103 Magnesium + 0.000215957 5,10-Methylenetetrahydrofolate + 0.000669178 Mn2+ + 9.68419e-05 Menaquinol 8 + 0.00177318 NAD+ + 0.000432883 NADP+ + 0.179414 L-Phenylalanine + 0.214074 L-Proline + 0.000215957 Pyridoxal 5'-phosphate + 0.000215957 Riboflavin + 0.208977 L-Serine + 0.004201 Sulfate + 0.000215957 5,6,7,8-Tetrahydrofolate + 0.000215957 Thiamine diphosphate + 0.245675 L-Threonine + 0.0550478 L-Tryptophan + 0.133541 L-Tyrosine + 0.0968419 Undecaprenyl-diphospho-N-acetylmuramoyl-(N-acetylglucosamine)-L-ala-D-glu-meso-2,6-diaminopimeloyl-D-ala-D-ala + 0.139553 UTP + 0.409798 L-Valine + 0.000330231 Zinc -> 52.2462 ADP + 52.2462 H+ + 52.242 Phosphate + 0.749462 Diphosphate  (cytosol)

Genes: WP_093069388.1, WP_093067769.1, GYK50_RS05845, grxD, WP_075100643.1, GYK50_RS07980, GYK50_RS11230, fadA